N(7)-methylguanine-tRNA biosynthesis in Tropicimonas sediminicola

Class: tRNA modification. Proteins placed by automatic annotation (unreviewed entries).

Member: tRNA (guanine(46)-N(7))-methyltransferase (EC 2.1.1.33). Genes: trmB (SAMN05421757_101437, A0A239CTQ3)
  guanosine(46) in tRNA + S-adenosyl-L-methionine = N(7)-methylguanosine(46) in tRNA + S-adenosyl-L-homocysteine [RHEA:42708]
